Organism: Secale cereale
Source: MapMan bin assignment (PLAZA 5.0)

Genes assigned to this bin (5):
GWHGASIY008708, GWHGASIY010802, GWHGASIY027116, GWHGASIY039466, GWHGASIY042664

MapMan bin: Carbohydrate metabolism > nucleotide sugar biosynthesis > UDP-L-arabinose biosynthesis > UDP-D-xylose 4-epimerase
Identifier: 3.13.7.1
Parent bin: Carbohydrate metabolism > nucleotide sugar biosynthesis > UDP-L-arabinose biosynthesis
